Lipid IV(A) biosynthesis in Arachidicoccus soli

Class: Glycolipid biosynthesis. Proteins placed by automatic annotation (unreviewed entries).

Sub-pathway: lipid IV(A) from (3R)-3-hydroxytetradecanoyl-[acyl-carrier-protein] and UDP-N-acetyl-alpha-D-glucosamine
Step 2 of 6: UDP-3-O-acyl-N-acetylglucosamine deacetylase (EC 3.5.1.108); 3-hydroxyacyl-[acyl-carrier-protein] dehydratase (EC 4.2.1.59). Genes: fabZ (D6B99_14540, A0A386HTS6)
  a UDP-3-O-[(3R)-3-hydroxyacyl]-N-acetyl-alpha-D-glucosamine + H2O = a UDP-3-O-[(3R)-3-hydroxyacyl]-alpha-D-glucosamine + acetate [RHEA:67816]
  a (3R)-hydroxyacyl-[ACP] = a (2E)-enoyl-[ACP] + H2O [RHEA:13097]
Step 6 of 6: tetraacyldisaccharide 4'-kinase (EC 2.7.1.130). Genes: lpxK (D6B99_03210, A0A386HMF9)
  a lipid A disaccharide + ATP = a lipid IVA + ADP + H(+) [RHEA:67840]
